Pathway: Lipopolysaccharide biosynthesis - Pseudodesulfovibrio aespoeensis
KEGG pathway das00540
Organism: Pseudodesulfovibrio aespoeensis (Prokaryotes > Bacteria > Thermodesulfobacteriota > Pseudodesulfovibrio)
Derived from the reference map by orthology, which does not show that the pathway is active here.
Class: Metabolism > Glycan biosynthesis and metabolism

## KDO2-lipid A biosynthesis, Raetz pathway, LpxL-LpxM type (module M00060, partly present)
(1) UDP-N-acetyl-alpha-D-glucosamine => UDP-3-O-(3-hydroxytetradecanoyl)-N-acetylglucosamine. (3R)-3-Hydroxytetradecanoyl-[acyl-carrier protein] + UDP-N-acetyl-alpha-D-glucosamine <=> Acyl-carrier protein + UDP-3-O-(3-hydroxytetradecanoyl)-N-acetylglucosamine (R04567, EC 2.3.1.129). Catalysed by UDP-N-acetylglucosamine acyltransferase: Daes_1403.
(2) UDP-3-O-(3-hydroxytetradecanoyl)-N-acetylglucosamine => UDP-3-O-(3-hydroxytetradecanoyl)-D-glucosamine. UDP-3-O-(3-hydroxytetradecanoyl)-N-acetylglucosamine + H2O <=> UDP-3-O-(3-hydroxytetradecanoyl)-D-glucosamine + Acetate (R04587, EC 3.5.1.108). Catalysed by UDP-3-O-[3-hydroxymyristoyl] N-acetylglucosamine deacetylase: Daes_1356.
(3) UDP-3-O-(3-hydroxytetradecanoyl)-D-glucosamine => UDP-2,3-bis(3-hydroxytetradecanoyl)glucosamine. UDP-3-O-(3-hydroxytetradecanoyl)-D-glucosamine + (3R)-3-Hydroxytetradecanoyl-[acyl-carrier protein] <=> UDP-2,3-bis(3-hydroxytetradecanoyl)glucosamine + Acyl-carrier protein (R04550, EC 2.3.1.191). Catalysed by UDP-3-O-[3-hydroxymyristoyl] glucosamine N-acyltransferase: Daes_1401.
(4) UDP-2,3-bis(3-hydroxytetradecanoyl)glucosamine => Lipid X. UDP-2,3-bis(3-hydroxytetradecanoyl)glucosamine + H2O <=> UMP + Lipid X (R04549, EC 3.6.1.54). Catalysed by UDP-2,3-diacylglucosamine hydrolase: Daes_1404.
(5) UDP-2,3-bis(3-hydroxytetradecanoyl)glucosamine + Lipid X => Lipid A disaccharide. UDP-2,3-bis(3-hydroxytetradecanoyl)glucosamine + Lipid X <=> UDP + Lipid A disaccharide (R04606, EC 2.4.1.182). Catalysed by lipid-A-disaccharide synthase: Daes_2343.
(6) Lipid A disaccharide => 2,3,2'3'-Tetrakis(3-hydroxytetradecanoyl)-D-glucosaminyl-1,6-beta-D-glucosamine 1,4'-bisphosphate. ATP + Lipid A disaccharide <=> ADP + 2,3,2'3'-Tetrakis(3-hydroxytetradecanoyl)-D-glucosaminyl-1,6-beta-D-glucosamine 1,4'-bisphosphate (R04657, EC 2.7.1.130). Catalysed by tetraacyldisaccharide 4'-kinase: Daes_2727.
(7) 2,3,2'3'-Tetrakis(3-hydroxytetradecanoyl)-D-glucosaminyl-1,6-beta-D-glucosamine 1,4'-bisphosphate => 3-Deoxy-D-manno-octulosonyl-lipid IV(A). 2,3,2'3'-Tetrakis(3-hydroxytetradecanoyl)-D-glucosaminyl-1,6-beta-D-glucosamine 1,4'-bisphosphate + CMP-3-deoxy-D-manno-octulosonate <=> 3-Deoxy-D-manno-octulosonyl-lipid IV(A) + CMP (R04658, EC 2.4.99.12). Catalysed by 3-deoxy-D-manno-octulosonic-acid transferase: Daes_2277.
(8) 3-Deoxy-D-manno-octulosonyl-lipid IV(A) => KDO2-lipid IVA. 3-Deoxy-D-manno-octulosonyl-lipid IV(A) + CMP-3-deoxy-D-manno-octulosonate <=> KDO2-lipid IVA + CMP (R05074, EC 2.4.99.13). Catalysed by 3-deoxy-D-manno-octulosonic-acid transferase: Daes_2277.
(9) KDO2-lipid IVA => Lauroyl-KDO2-lipid IV(A). Reaction R05146. No gene is listed for this step.
(10) Lauroyl-KDO2-lipid IV(A) => KDO2-lipid A. Reaction R05075. No gene is listed for this step.

## Further reactions
  Lipid IVB => Deacyl-lipid IVB. Lipid IVB + H2O <=> Deacyl-lipid IVB + (R)-3-Hydroxymyristic acid (R12198, EC 3.1.1.-). Catalysed by lipid A 3-O-deacylase: Daes_3209.
  2,3,2'3'-Tetrakis(3-hydroxytetradecanoyl)-D-glucosaminyl-1,6-beta-D-glucosamine 1,4'-bisphosphate => Deacyl-lipid IVA. 2,3,2'3'-Tetrakis(3-hydroxytetradecanoyl)-D-glucosaminyl-1,6-beta-D-glucosamine 1,4'-bisphosphate + H2O <=> Deacyl-lipid IVA + (R)-3-Hydroxymyristic acid (R12199, EC 3.1.1.-). Catalysed by lipid A 3-O-deacylase: Daes_3209.
  3-Deoxy-D-manno-octulosonyl-lipid IV(A) + CMP-3-deoxy-D-manno-octulosonate <=> Di[3-deoxy-D-manno-octulosonyl]-lipid IV(A) + CMP (R06285, EC 2.4.99.13). Catalysed by 3-deoxy-D-manno-octulosonic-acid transferase: Daes_2277.

## Other genes on the map
  Daes_0249: lipopolysaccharide heptosyltransferase II [K02843; EC 2.4.99.24]
  Daes_0232: glycosyl transferase family 9 [K02849; EC 2.4.99.25]
  Daes_1282: glycosyl transferase group 1 [K02844; EC 2.4.1.-]
  Daes_1982: glycosyl transferase family 9
